D-gluconate degradation in Fusarium denticulatum

Class: Carbohydrate acid metabolism. Proteins placed by automatic annotation (unreviewed entries).

Member: gluconokinase (EC 2.7.1.12). Genes: FDENT_10868 (A0A8H5TG46), FDENT_9597 (A0A8H5TXC3)
  D-gluconate + ATP = 6-phospho-D-gluconate + ADP + H(+) [RHEA:19433]
